Pathway: Toluene degradation - Mycobacterium branderi
KEGG pathway mbrd00623
Organism: Mycobacterium branderi (Prokaryotes > Bacteria > Actinomycetota > Mycobacterium)
The steps and any description are KEGG's general ones. This genome's genes are matched to them by orthology.
Class: Metabolism > Xenobiotics biodegradation and metabolism

[Reactions]
(S)-2-Benzoylsuccinyl-CoA => Benzoyl-CoA. (S)-2-Benzoylsuccinyl-CoA + CoA <=> Benzoyl-CoA + Succinyl-CoA (R05587, EC 2.3.1.310). Catalysed by benzoylsuccinyl-CoA thiolase BbsA subunit: MBRA_56580.
3-Chloro-2-methyldienelactone => 3-Chloro-2-methylmaleylacetate. 3-Chloro-2-methyldienelactone + H2O <=> 3-Chloro-2-methylmaleylacetate (R09220, EC 3.1.1.45). Catalysed by carboxymethylenebutenolidase: MBRA_37470, MBRA_45860.
2-Chloro-5-methyl-cis-dienelactone => 2-Chloro-5-methylmaleylacetate. 2-Chloro-5-methyl-cis-dienelactone + H2O <=> 2-Chloro-5-methylmaleylacetate (R09222, EC 3.1.1.45). Catalysed by carboxymethylenebutenolidase: MBRA_37470, MBRA_45860.
